Path2Models BMID000000140496: One carbon pool by folate
Organism: Ciona intestinalis
28 reactions and 18 genes.
The model assigns no subsystems; reactions are grouped by the KEGG pathway of their KEGG reaction, so a group may be only a fragment of its pathway. Arrows are two-way because the pipeline did not curate directions.

- (6R)-5,10-methylenetetrahydrofolate + dUMP <=> dTMP + dihydrofolate(2-) in the intracellular. 5,10-Methylenetetrahydrofolate:dUMP C-methyltransferase (EC 2.1.1.45), encoded by LOC100182815.
- H(+) + NADH(2-) + dihydrofolate(2-) <=> (6S)-5,6,7,8-tetrahydrofolate + NAD(+) in the intracellular. 5,6,7,8-tetrahydrofolate:NAD+ oxidoreductase (EC 1.5.1.3), encoded by LOC100182410 or LOC100187224.
- (6R)-5,10-methylenetetrahydrofolate + NAD(+) <=> NADH(2-) + (6R)-5,10-methenyltetrahydrofolate in the intracellular. 5,10-methylenetetrahydrofolate:NAD+ oxidoreductase (EC 1.5.1.15, 1.5.1.5), encoded by LOC100186867 or LOC100185664.
- H2O + N(1)-(5-phospho-D-ribosyl)glycinamide(1-) + (6R)-5,10-methenyltetrahydrofolate <=> 2 H(+) + N(2)-formyl-N(1)-(5-phospho-D-ribosyl)glycinamide(2-) + (6S)-5,6,7,8-tetrahydrofolate in the intracellular. R04326 (EC 2.1.2.2), encoded by LOC100177674.
- H(+) + N(2)-formyl-N(1)-(5-phospho-D-ribosyl)glycinamide(2-) + (6S)-5,6,7,8-tetrahydrofolate <=> 10-formyltetrahydrofolate(2-) + N(1)-(5-phospho-D-ribosyl)glycinamide(1-) in the intracellular. 10-Formyltetrahydrofolate:5'-phosphoribosylglycinamide formyltransferase (EC 2.1.2.2), encoded by LOC100177674 or LOC100178564 or LOC100185664.
- 10-formyltetrahydrofolate(2-) + 5-amino-1-(5-phospho-D-ribosyl)imidazole-4-carboxamide(2-) <=> 5-formamido-1-(5-phospho-D-ribosyl)imidazole-4-carboxamide(2-) + (6S)-5,6,7,8-tetrahydrofolate in the intracellular. 10-Formyltetrahydrofolate:5'-phosphoribosyl-5-amino-4-imidazolecarboxamide formyltransferase (EC 2.1.2.3), encoded by LOC100178564 or LOC100177674 or LOC100185664.
- (6R)-5,10-methylenetetrahydrofolate + H2O + glycine <=> L-serine + (6S)-5,6,7,8-tetrahydrofolate in the intracellular. 5,10-Methylenetetrahydrofolate:glycine hydroxymethyltransferase (EC 2.1.2.1), encoded by LOC100176513 or LOC100187164 or LOC100182526.
- NH4(+) + dihydrolipoylprotein + (6R)-5,10-methylenetetrahydrofolate <=> (6S)-5,6,7,8-tetrahydrofolate + S(8)-aminomethyldihydrolipoylprotein in the intracellular. S-aminomethyldihydrolipoylprotein:(6S)-tetrahydrofolate aminomethyltransferase (ammonia-forming) (EC 2.1.2.10), encoded by LOC100182526 or LOC100176513 or LOC100187164.
- L-methionine zwitterion + (6S)-5,6,7,8-tetrahydrofolate <=> homocysteine zwitterion + 5-methyltetrahydrofolate(2-) in the intracellular. 5-Methyltetrahydrofolate:L-homocysteine S-methyltransferase (EC 2.1.1.13, 2.1.1.14), encoded by LOC100179361 or LOC100176817 or LOC100182838.
- H(+) + (6R)-5,10-methylenetetrahydrofolate + NADPH <=> 5-methyltetrahydrofolate(2-) + NADP(+) in the intracellular. 5-methyltetrahydrofolate:NADP+ oxidoreductase (EC 1.5.1.20, 1.7.99.5), encoded by LOC100180174.
- H(+) + NADH(2-) + (6R)-5,10-methylenetetrahydrofolate <=> 5-methyltetrahydrofolate(2-) + NAD(+) in the intracellular. 5-methyltetrahydrofolate:NAD+ oxidoreductase (EC 1.5.1.20), encoded by LOC100180174.
- 2 H(+) + 2 reduced ferredoxin + (6R)-5,10-methylenetetrahydrofolate <=> 2 oxidized ferredoxin + 5-methyltetrahydrofolate(2-) in the intracellular. 5-methyltetrahydrofolate:ferredoxin oxidoreductase (EC 1.5.7.1), encoded by LOC100180174.
- H(+) + NADH(2-) + folate <=> dihydrofolate(2-) + NAD(+) in the intracellular. dihydrofolate:NAD+ oxidoreductase (EC 1.5.1.3), encoded by LOC100182410 or LOC100187224.
- H(+) + dihydrofolate(2-) + NADPH <=> NADP(+) + (6S)-5,6,7,8-tetrahydrofolate in the intracellular. 5,6,7,8-tetrahydrofolate:NADP+ oxidoreductase (EC 1.5.1.3), encoded by LOC100182410 or LOC100187224.
- H(+) + NADPH + folate <=> dihydrofolate(2-) + NADP(+) in the intracellular. dihydrofolate:NADP+ oxidoreductase (EC 1.5.1.3), encoded by LOC100182410 or LOC100187224.
- (6R)-5,10-methylenetetrahydrofolate + NADP(+) <=> (6R)-5,10-methenyltetrahydrofolate + NADPH in the intracellular. 5,10-methylenetetrahydrofolate:NADP+ oxidoreductase (EC 1.5.1.5), encoded by LOC100185664 or LOC100186867.
- 2 H(+) + 5-formimidoyltetrahydrofolate(2-) <=> NH4(+) + (6R)-5,10-methenyltetrahydrofolate in the intracellular. 5-Formiminotetrahydrofolate ammonia-lyase (cyclizing) (EC 4.3.1.4), encoded by LOC100184708.
- H2O + (6R)-5,10-methenyltetrahydrofolate <=> H(+) + 10-formyltetrahydrofolate(2-) in the intracellular. 5,10-Methenyltetrahydrofolate 5-hydrolase (decyclizing) (EC 3.5.4.9, 6.3.4.3), encoded by LOC100185664 or LOC100186867.
- (6S)-5,6,7,8-tetrahydrofolate + N-formylmethionyl-tRNA(fMet) <=> 10-formyltetrahydrofolate(2-) + Met-tRNA(Met) in the intracellular. 10-Formyltetrahydrofolate:L-methionyl-tRNA N-formyltransferase (EC 2.1.2.9), encoded by LOC100179457.
- H2O + 10-formyltetrahydrofolate(2-) + NADP(+) <=> H(+) + CO(2) + NADPH + (6S)-5,6,7,8-tetrahydrofolate in the intracellular. 10-formyltetrahydrofolate:NADP+ oxidoreductase (EC 1.5.1.6), encoded by LOC100184767.
- L-glutamate + 5-formimidoyltetrahydrofolate(2-) <=> N-formimidoyl-L-glutamate(1-) + (6S)-5,6,7,8-tetrahydrofolate in the intracellular. 5-Formiminotetrahydrofolate:L-glutamate N-formiminotransferase (EC 2.1.2.5, 4.3.1.4), encoded by LOC100184708.
- H(+) + N-formyl-L-glutamate(2-) + (6S)-5,6,7,8-tetrahydrofolate <=> L-glutamate + 5-Formyltetrahydrofolate in the intracellular. 5-Formyltetrahydrofolate:L-glutamate N-formiminotransferase (EC 2.1.2.5), encoded by LOC100184708.
- H(+) + ATP + 5-Formyltetrahydrofolate <=> H(+) + (6R)-5,10-methenyltetrahydrofolate + ADP + phosphate in the intracellular. 5-Formyltetrahydrofolate cyclo-ligase (ADP-forming) (EC 6.3.3.2), encoded by 100180677.
- H2O + (6R)-5,10-methenyltetrahydrofolate <=> H(+) + 5-Formyltetrahydrofolate in the intracellular. S-Aminomethyldihydrolipoylprotein:(6S)-tetrahydrofolate aminomethyltransferase (ammonia-forming) (EC 2.1.2.10), encoded by LOC100182526.
- ATP + formate + (6S)-5,6,7,8-tetrahydrofolate <=> 10-formyltetrahydrofolate(2-) + ADP + phosphate in the intracellular. Formate:tetrahydrofolate ligase (ADP-forming) (EC 3.5.4.9, 6.3.4.3), encoded by LOC100185664 or LOC100177674 or LOC100178564.
- 2 H(+) + 2 NADH(2-) + folate <=> (6S)-5,6,7,8-tetrahydrofolate + 2 NAD(+) in the intracellular. 5,6,7,8-tetrahydrofolate:NAD+ oxidoreductase (EC 1.5.1.3), encoded by LOC100182410 or LOC100187224.
- 2 H(+) + 2 NADPH + folate <=> 2 NADP(+) + (6S)-5,6,7,8-tetrahydrofolate in the intracellular. 5,6,7,8-tetrahydrofolate:NADP+ oxidoreductase (EC 1.5.1.3), encoded by LOC100182410 or LOC100187224.
- D-alanine zwitterion + (6R)-5,10-methylenetetrahydrofolate + H2O <=> 2-methylserine zwitterion + (6S)-5,6,7,8-tetrahydrofolate in the intracellular. 5,10-Methylenetetrahydrofolate:D-alanine 2-hydroxymethyltransferase (EC 2.1.2.7), encoded by LOC100176513 or LOC100182526 or LOC100187164.